MapMan bin: Cell cycle organisation > cell cycle control > regulation > MuvB/DREAM regulatory complexes > E2F-DP dimer
Species: Asparagus officinalis
Database: MapMan bin assignment (PLAZA 5.0)
Identifier: 13.1.2.1.4
Parent bin: Cell cycle organisation > cell cycle control > regulation > MuvB/DREAM regulatory complexes
Child terms with annotated genes: Cell cycle organisation > cell cycle control > regulation > MuvB/DREAM regulatory complexes > E2F-DP dimer > component E2F (6); Cell cycle organisation > cell cycle control > regulation > MuvB/DREAM regulatory complexes > E2F-DP dimer > component DPa/b (3)

Cell cycle organisation > cell cycle control > regulation > MuvB/DREAM regulatory complexes > E2F-DP dimer > component E2F (6):
- evm.TU.AsparagusV1_10.1689.V1.1
- evm.TU.AsparagusV1_10.304.V1.1
- evm.TU.AsparagusV1_04.1238.V1.1
- evm.TU.AsparagusV1_01.1454.V1.1
- evm.TU.AsparagusV1_04.724.V1.1
- evm.TU.AsparagusV1_10.1688.V1.1

Cell cycle organisation > cell cycle control > regulation > MuvB/DREAM regulatory complexes > E2F-DP dimer > component DPa/b (3):
- evm.TU.AsparagusV1_04.1294.V1.1
- evm.TU.AsparagusV1_05.1983.V1.1
- evm.TU.AsparagusV1_10.1569.V1.1
